Polycomb repressive complex - Malus sylvestris (European crab apple)
KEGG pathway msyl03083
Organism: Malus sylvestris (European crab apple) (Eukaryotes > Plants > Eudicots > Rose family)
The steps and any description are KEGG's general ones. This genome's genes are matched to them by orthology.
Class: Genetic Information Processing > Chromosome

Genes
- LOC126585030 (126585030): S-phase kinase-associated protein 1 [K03094]
- LOC126586617 (126586617): S-phase kinase-associated protein 1 [K03094]
- LOC126591139 (126591139): S-phase kinase-associated protein 1 [K03094]
- LOC126604646 (126604646): S-phase kinase-associated protein 1 [K03094]
- LOC126604911 (126604911): S-phase kinase-associated protein 1 [K03094]
- LOC126614315 (126614315): S-phase kinase-associated protein 1 [K03094]
- LOC126622026 (126622026): S-phase kinase-associated protein 1 [K03094]
- LOC126632347 (126632347): S-phase kinase-associated protein 1 [K03094]
- LOC126581878 (126581878): putative casein kinase II subunit beta-4 isoform X1 [K03115]
- LOC126617948 (126617948): casein kinase II subunit beta-1-like isoform X1 [K03115]
- LOC126621685 (126621685): casein kinase II subunit beta-2-like [K03115]
- LOC126626115 (126626115): casein kinase II subunit beta-1-like isoform X1 [K03115]
- LOC126627634 (126627634): casein kinase II subunit beta-2-like isoform X1 [K03115]
- LOC126627834 (126627834): putative casein kinase II subunit beta-4 [K03115]
- LOC126583024 (126583024): histone acetyltransferase HAC12-like isoform X1 [K04498; EC 2.3.1.48]
- HAC1 (126583878): histone acetyltransferase of the CBP family 1 isoform X1 [K04498; EC 2.3.1.48]
- LOC126611647 (126611647): histone acetyltransferase HAC1-like isoform X1 [K04498; EC 2.3.1.48]
- LOC126612588 (126612588): histone acetyltransferase HAC12-like [K04498; EC 2.3.1.48]
- LOC126620239 (126620239): transcription factor-like protein DPB isoform X1 [K04683]
- LOC126625892 (126625892): transcription factor-like protein DPB isoform X1 [K04683]
- LOC126629886 (126629886): transcription factor-like protein DPB isoform X1 [K04683]
- LOC126585457 (126585457): histone deacetylase 1/2 [K06067; EC 3.5.1.98]
- HDA9 (126591019): histone deacetylase 1/2 [K06067; EC 3.5.1.98]
- LOC126598570 (126598570): histone deacetylase 1/2 [K06067; EC 3.5.1.98]
- LOC126621385 (126621385): histone deacetylase 1/2 [K06067; EC 3.5.1.98]
- LOC126626899 (126626899): histone deacetylase 1/2 [K06067; EC 3.5.1.98]
- 126584813: ubiquitin-conjugating enzyme E2 10-like [K06689; EC 2.3.2.23]
- 126593604: ubiquitin-conjugating enzyme E2 28-like [K06689; EC 2.3.2.23]
- 126599610: probable UDP-N-acetylglucosamine--peptide N-acetylglucosaminyltransferase SPINDLY [K09667; EC 2.4.1.255]
- 126605096: WD-40 repeat-containing protein MSI4-like [K10752]
- 126625222: protein TRANSPARENT TESTA GLABRA 1-like [K11805]
- 126629557: protein TRANSPARENT TESTA GLABRA 1-like [K11805]
- 126589535: ubiquitin C-terminal hydrolase 12-like isoform X1 [K11838; EC 3.4.19.12]
- 126596424: ubiquitin carboxyl-terminal hydrolase 2-like isoform X1 [K11844; EC 3.4.19.12]
- 126586647: uncharacterized protein LOC126586647 isoform X1 [K14827]
- 126593357: uncharacterized protein LOC126593357 isoform X1 [K14827]
